Organism: Simiduia agarivorans SA1 = DSM 21679. Proteins placed by automatic annotation (unreviewed entries).

Sub-pathway: L-leucine from 3-methyl-2-oxobutanoate
Step 1 of 4: 2-isopropylmalate synthase (EC 2.3.3.13). Genes: leuA (M5M_08590, K4KY80)
  3-methyl-2-oxobutanoate + acetyl-CoA + H2O = (2S)-2-isopropylmalate + CoA + H(+) [RHEA:21524]
Step 2 of 4: 3-isopropylmalate dehydratase (EC 4.2.1.33). Genes: leuD (M5M_00570, K4KE82), leuC (M5M_00565, K4KHC2)
  (2R,3S)-3-isopropylmalate = (2S)-2-isopropylmalate [RHEA:32287]
Step 3 of 4: 3-isopropylmalate dehydrogenase (EC 1.1.1.85). Genes: leuB (M5M_00575, K4KGM4)
  (2R,3S)-3-isopropylmalate + NAD(+) = 4-methyl-2-oxopentanoate + CO2 + NADH [RHEA:32271]
Step 4 of 4: branched-chain-amino-acid transaminase (EC 2.6.1.42). Genes: ilvE (M5M_13640, K4KP27)
  L-leucine + 2-oxoglutarate = 4-methyl-2-oxopentanoate + L-glutamate [RHEA:18321]
  L-valine + 2-oxoglutarate = 3-methyl-2-oxobutanoate + L-glutamate [RHEA:24813]
  L-isoleucine + 2-oxoglutarate = (S)-3-methyl-2-oxopentanoate + L-glutamate [RHEA:24801]

Pathway: L-leucine biosynthesis (amino-acid biosynthesis) in Simiduia agarivorans SA1 = DSM 21679.
